EMBL GEMs Chroogloeocystis siderophila 5 2 s c 1: Anaplerotic Reactions
Organism: Chroogloeocystis siderophila 5 2 s c 1
4 reactions and 4 genes.
The model file names no subsystems; reactions are grouped by the subsystem or pathway that their identifiers have in BiGG, VMH, KEGG or MetaCyc, so a group may be only a fragment of its pathway.

- L-Malate + Nicotinamide adenine dinucleotide phosphate → CO2 + Nicotinamide adenine dinucleotide phosphate - reduced + Pyruvate in the cytosol. Malic enzyme (NADP) (EC 1.1.1.40), encoded by WP_073548091.1.
- H2O + Diphosphate → H+ + 2 Phosphate in the cytosol. Inorganic diphosphatase (EC 3.6.1.1), encoded by WP_073550519.1 or WP_073551677.1.
- H2O + Inorganic triphosphate → H+ + Phosphate + Diphosphate in the cytosol. Inorganic triphosphatase (EC 3.6.1.25), encoded by WP_073551677.1.
- CO2 + H2O + Phosphoenolpyruvate → H+ + Oxaloacetate + Phosphate in the cytosol. Phosphoenolpyruvate carboxylase (EC 4.1.1.31), encoded by WP_073550066.1.